Inositol phosphate metabolism - Kitasatospora hibisci
KEGG pathway knb00562
Organism: Kitasatospora hibisci (Prokaryotes > Bacteria > Actinomycetota > Kitasatospora)
The steps and any description are KEGG's general ones. This genome's genes are matched to them by orthology.
Only part of this genome's gene assignments is listed here.
Class: Metabolism > Carbohydrate metabolism

Reactions
- Glycerone phosphate => D-Glyceraldehyde 3-phosphate. D-Glyceraldehyde 3-phosphate <=> Glycerone phosphate (R01015, EC 5.3.1.1). Catalysed by triosephosphate isomerase (TIM): tpiA (ACF9IK_10610).
- 1D-myo-Inositol 3-phosphate => 1-Phosphatidyl-1D-myo-inositol 3-phosphate. 1D-myo-Inositol 3-phosphate + CDP-diacylglycerol <=> 1-Phosphatidyl-1D-myo-inositol 3-phosphate + CMP (R13328, EC 2.7.8.-). Catalysed by phosphatidylinositol phosphate synthase: pgsA (ACF9IK_28460).
- D-Glucose 6-phosphate <=> 1D-myo-Inositol 3-phosphate (R07324, EC 5.5.1.4). Catalysed by myo-inositol-1-phosphate synthase: ACF9IK_17750.
